A KEGG organism pathway
Organism: Clostridium gelidum (Prokaryotes > Bacteria > Clostridia > Clostridium)
Derived from the reference map by orthology, which does not show that the pathway is active here.

[Reactions]
- 2-Methoxy-6-all-trans-polyprenyl-1,4-benzoquinol => 5-Methoxy-2-methyl-3-(all-trans-polyprenyl)benzene-1,4-diol. S-Adenosyl-L-methionine + 2-Methoxy-6-all-trans-polyprenyl-1,4-benzoquinol <=> S-Adenosyl-L-homocysteine + 5-Methoxy-2-methyl-3-(all-trans-polyprenyl)benzene-1,4-diol (R09737, EC 2.1.1.201). Catalysed by demethylmenaquinone methyltransferase / 2-methoxy-6-polyprenyl-1,4-benzoquinol methylase: menG (psyc5s11_23850).
- 1,4-Dihydroxy-2-naphthoate + all-trans-Polyprenyl diphosphate => Demethylmenaquinol. all-trans-Polyprenyl diphosphate + 1,4-Dihydroxy-2-naphthoate <=> Demethylmenaquinol + Diphosphate + CO2 (R10757, EC 2.5.1.74). Catalysed by 1,4-dihydroxy-2-naphthoate polyprenyltransferase: psyc5s11_23830.
- Demethylmenaquinol => Menaquinol. Demethylmenaquinol + S-Adenosyl-L-methionine <=> Menaquinol + S-Adenosyl-L-homocysteine (R09736, EC 2.1.1.163). Catalysed by demethylmenaquinone methyltransferase / 2-methoxy-6-polyprenyl-1,4-benzoquinol methylase: menG.
- Phylloquinone => Phylloquinol. Phylloquinone + NADH + H+ <=> Phylloquinol + NAD+ (R03816, EC 1.6.5.2). Catalysed by NAD(P)H dehydrogenase (quinone): psyc5s11_04720, psyc5s11_47540.
- Menaquinone => Menaquinol. Menaquinone + H+ + NADH <=> Menaquinol + NAD+ (R02964, EC 1.6.5.2). Catalysed by NAD(P)H dehydrogenase (quinone): psyc5s11_04720, psyc5s11_47540.
- 2-Polyprenyl-6-methoxy-1,4-benzoquinone + S-Adenosyl-L-methionine <=> 2-Polyprenyl-3-methyl-6-methoxy-1,4-benzoquinone + S-Adenosyl-L-homocysteine (R08774). Catalysed by demethylmenaquinone methyltransferase / 2-methoxy-6-polyprenyl-1,4-benzoquinol methylase: menG.

The pathway described above: Ubiquinone and other terpenoid-quinone biosynthesis - Clostridium gelidum
KEGG pathway cgel00130
Class: Metabolism > Metabolism of cofactors and vitamins
